2763028.3 (emmamglass/ProbioticsAndWomensHealth): Cysteine and methionine metabolism
Organism: Blautia intestinalis
23 reactions and 31 genes.
The model file names no subsystems; reactions are grouped by the subsystem or pathway that their identifiers have in BiGG, VMH, KEGG or MetaCyc, so a group may be only a fragment of its pathway.
Identifiers like rob:CK5_31040 are KEGG genes, often of other species, which seem to stand in for this genome's matching genes.

- Succinyl-CoA + L-Homoserine → O-Succinyl-L-homoserine + CoA in the cytosol. Homoserine O-Succinyltransferase (EC 2.3.1.46), encoded by rob:CK5_31040 or msz:MSSIH_2346.
- Acetyl-CoA + L-Homoserine → CoA + O-Acetyl-L-homoserine in the cytosol. Acetyl-CoA:L-homoserine O-acetyltransferase (EC 2.3.1.31), encoded by rob:CK5_31040 or msz:MSSIH_2346.
- H2S + O-Acetyl-L-homoserine → Homocysteine + Acetate in the cytosol. O-Acetyl-L-Homoserine:Hydrogen Sulfide S-(3-Amino-3-Carboxypropyl)Transferase (EC 2.5.1.49, 4.2.99.10), encoded by rob:CK5_12490 or blab:EYS05_06510 or rob:CK5_24180.
- H2O + S-Adenosyl-homocysteine ⇌ Homocysteine + Adenosine in the cytosol. ADENOSYLHOMOCYSTEINASE-RXN (EC 3.3.1.1), encoded by stl:stu0293.
- 5-Methyltetrahydrofolate + Homocysteine ⇌ L-Methionine + Tetrahydrofolate in the cytosol. 5-Methyltetrahydrofolate:L-homocysteine S-methyltransferase (EC 2.1.1.13), encoded by daa:AKL17_2636 or rob:CK5_23710.
- H2O + ATP + L-Methionine → Phosphate + PPi + S-Adenosyl-L-methionine + H+ in the cytosol. Methionine Adenosyltransferase (EC 2.5.1.6), encoded by rob:CK5_11120.
- DNA cytosine + S-Adenosyl-L-methionine ⇌ DNA 5-methylcytosine + S-Adenosyl-homocysteine + H+ in the cytosol. DNA (cytosine-5-)-methyltransferase (EC 2.1.1.37), encoded by aeq:AEQU_2084 or dsw:QR90_05065 or anr:Ana3638_05625 or asl:Aeqsu_2307 or aarg:Aargi30884_20100 or myz:BK054_02070 or rch:RUM_11950.
- H2O + S-Adenosyl-homocysteine ⇌ S-Ribosylhomocysteine + Adenine in the cytosol. S-Adenosyl-L-homocysteine homocysteinylribohydrolase (EC 3.2.2.9), encoded by rob:CK5_02220.
- H2O + 5-Methylthioadenosine ⇌ 5-Methylthio-D-ribose + Adenine in the cytosol. 5'-methylthioadenosine nucleosidase (EC 3.2.2.16, 3.2.2.9), encoded by rob:CK5_02220.
- S-Ribosylhomocysteine → N-(3-Oxododecanoyl)homoserine lactone + Homocysteine in the cytosol. S-(5-deoxy-D-ribos-5-yl)-L-homocysteine homocysteine-lyase[(4S)-4,5-dihydroxypentan-2,3-dione-forming] (EC 4.4.1.21), encoded by rob:CK5_30490.
- 4-methylthio 2-oxobutyrate + L-Glutamate ⇌ 2-Oxoglutarate + L-Methionine in the cytosol. 2-keto-4-methylthiobutyrate transamination (EC 2.6.1.5, 2.6.1.57), encoded by mdv:C5Q96_00430.
- L-Cysteate + 2-Oxoglutarate ⇌ 3-Sulfopyruvate + L-Glutamate in the cytosol. L-Cysteate:2-oxoglutarate aminotransferase (EC 2.6.1.1), encoded by rob:CK5_15300.
- 3-Sulfinoalanine + 2-Oxoglutarate ⇌ 3-Sulfinopyruvate + L-Glutamate in the cytosol. 3-Sulfino-L-Alanine:2-Oxoglutarate Aminotransferase (EC 2.6.1.1), encoded by rob:CK5_15300.
- Mercaptopyruvate + L-Glutamate ⇌ 2-Oxoglutarate + L-Cysteine in the cytosol. CGT (EC 2.6.1.1, 2.6.1.3), encoded by rob:CK5_15300.
- H2O + L-Cysteine → NH3 + Pyruvate + H+ + H2S in the cytosol. L-Cysteine Hydrogen-Sulfide-Lyase (Deaminating; Pyruvate-Forming) (EC 4.1.99.1, 4.4.1.1, 4.4.1.28), encoded by tlt:OCC_05686 or mfe:Mefer_1194.
- L-Cystine + H2O ⇌ Thiocysteine + NH3 + Pyruvate in the cytosol. L-Cystine L-Cysteine-Lyase (Deaminating) (EC 4.4.1.1, 4.4.1.8), encoded by tlt:OCC_05686.
- H2S + O-Acetyl-L-serine → Acetate + L-Cysteine in the cytosol. Cysteine Synthase (EC 2.5.1.47, 2.5.1.65), encoded by rob:CK5_24170 or pfla:Pflav_073950.
- (2R)-3-Sulfolactate + NAD ⇌ NADH + H+ + 3-Sulfopyruvate in the cytosol. (R)-2-hydroxyacid:NAD+ oxidoreductase (EC 1.1.1.272, 1.1.1.337), encoded by rob:CK5_14170.
- Acetyl-CoA + L-Serine ⇌ CoA + O-Acetyl-L-serine in the cytosol. Serine Acetyltransferase (EC 2.3.1.30), encoded by meku:HUW50_07550 or rob:CK5_02860.
- 3-Mercaptolactate + NAD ⇌ NADH + H+ + Mercaptopyruvate in the cytosol. 3-Mercaptolactate:NAD+ oxidoreductase (EC 1.1.1.27), encoded by rob:CK5_07930.
- L-Serine ⇌ Dehydroalanine + H2O in the cytosol. L-Serine hydro-lyase (deaminating) (EC 4.3.1.17), encoded by rob:CK5_31900 or rob:CK5_31890.
- S-Adenosylmethioninamine + Putrescine ⇌ 5-Methylthioadenosine + H+ + Spermidine in the cytosol. Putrescine Aminopropyltransferase (EC 2.5.1.16), encoded by rob:CK5_14000.
- Spermine + H+ + 5-Methylthioadenosine ⇌ Spermidine + S-Adenosylmethioninamine in the cytosol. S-Adenosylmethioninamine:Spermidine 3-Aminopropyltransferase (EC 2.5.1.16, 2.5.1.22), encoded by rob:CK5_14000.